Pathway: Pentose phosphate pathway - Flavobacterium plurextorum
KEGG pathway fplu00030
Organism: Flavobacterium plurextorum (Prokaryotes > Bacteria > Bacteroidota > Flavobacterium)
Projected from a reference pathway through KEGG orthologs, so not all of it need apply to this organism.
Class: Metabolism > Carbohydrate metabolism

Pentose phosphate pathway (Pentose phosphate cycle) (module M00004, complete in this genome):
Step 1: beta-D-Glucose 6-phosphate => D-Glucono-1,5-lactone 6-phosphate. beta-D-Glucose 6-phosphate + NADP+ <=> D-Glucono-1,5-lactone 6-phosphate + NADPH + H+ (R02736, EC 1.1.1.363, 1.1.1.49). Catalysed by glucose-6-phosphate 1-dehydrogenase: zwf (NLG42_23055), zwf (NLG42_16045). Alternatively: beta-D-Glucose 6-phosphate + NAD+ <=> D-Glucono-1,5-lactone 6-phosphate + NADH + H+ (R10907, EC 1.1.1.363). Catalysed by glucose-6-phosphate 1-dehydrogenase: zwf.
Step 2: D-Glucono-1,5-lactone 6-phosphate => 6-Phospho-D-gluconate. D-Glucono-1,5-lactone 6-phosphate + H2O <=> 6-Phospho-D-gluconate (R02035, EC 3.1.1.31). Catalysed by 6-phosphogluconolactonase: pgl (NLG42_23060), pgl (NLG42_16040); 6-phosphogluconolactonase: NLG42_12745.
Step 3: 6-Phospho-D-gluconate => D-Ribulose 5-phosphate. 6-Phospho-D-gluconate + NADP+ <=> D-Ribulose 5-phosphate + CO2 + NADPH + H+ (R01528, EC 1.1.1.44). Catalysed by 6-phosphogluconate dehydrogenase: gndA (NLG42_23050), gndA (NLG42_16050). Alternatively: 6-Phospho-D-gluconate + NAD+ <=> D-Ribulose 5-phosphate + CO2 + NADH + H+ (R10221, EC 1.1.1.343). Catalysed by 6-phosphogluconate dehydrogenase: gndA.
Step 4: D-Ribulose 5-phosphate <=> D-Xylulose 5-phosphate (R01529, EC 5.1.3.1). Catalysed by ribulose-phosphate 3-epimerase: rpe (NLG42_06880).
Step 5: From the product of step 3: D-Ribulose 5-phosphate <=> D-Ribose 5-phosphate. D-Ribose 5-phosphate <=> D-Ribulose 5-phosphate (R01056, EC 5.3.1.6). Catalysed by ribose 5-phosphate isomerase A: rpiA (NLG42_21885); ribose 5-phosphate isomerase B: rpiB (NLG42_04715).
Step 6: D-Ribose 5-phosphate + D-Xylulose 5-phosphate <=> Sedoheptulose 7-phosphate + D-Glyceraldehyde 3-phosphate. Sedoheptulose 7-phosphate + D-Glyceraldehyde 3-phosphate <=> D-Ribose 5-phosphate + D-Xylulose 5-phosphate (R01641, EC 2.2.1.1). Catalysed by transketolase: NLG42_00235, NLG42_00245.
Step 7: Sedoheptulose 7-phosphate + D-Glyceraldehyde 3-phosphate <=> D-Erythrose 4-phosphate + D-Fructose 6-phosphate (R08575, EC 2.2.1.2). Catalysed by transaldolase: fsa (NLG42_20980), fsa (NLG42_10360).
Step 8: D-Erythrose 4-phosphate + D-Xylulose 5-phosphate <=> D-Fructose 6-phosphate + D-Glyceraldehyde 3-phosphate. D-Fructose 6-phosphate + D-Glyceraldehyde 3-phosphate <=> D-Erythrose 4-phosphate + D-Xylulose 5-phosphate (R01067, EC 2.2.1.1). Catalysed by transketolase: NLG42_00235, NLG42_00245.
Step 9: D-Fructose 6-phosphate <=> alpha-D-Glucose 6-phosphate. alpha-D-Glucose 6-phosphate <=> D-Fructose 6-phosphate (R13199, EC 5.3.1.9). Catalysed by glucose-6-phosphate isomerase: pgi (NLG42_03640).
Step 10: alpha-D-Glucose 6-phosphate <=> beta-D-Glucose 6-phosphate (R02739, EC 5.3.1.9). Catalysed by glucose-6-phosphate isomerase: pgi.

Formaldehyde assimilation, ribulose monophosphate pathway (module M00345, complete in this genome):
Step 1: D-Ribulose 5-phosphate + Formaldehyde <=> D-arabino-Hex-3-ulose 6-phosphate (R05338, EC 4.1.2.43). Catalysed by 3-hexulose-6-phosphate synthase: hxlA (NLG42_16055).
Step 2: D-arabino-Hex-3-ulose 6-phosphate <=> D-Fructose 6-phosphate (R05339, EC 5.3.1.27). Catalysed by 6-phospho-3-hexuloisomerase: hxlB (NLG42_16060).
Step 3: D-Fructose 6-phosphate => D-Fructose 1,6-bisphosphate. ATP + D-Fructose 6-phosphate <=> ADP + D-Fructose 1,6-bisphosphate (R00756, EC 2.7.1.11). Catalysed by 6-phosphofructokinase 1: pfkA (NLG42_21110).
Step 4: D-Fructose 1,6-bisphosphate <=> D-Glyceraldehyde 3-phosphate. D-Fructose 1,6-bisphosphate <=> Glycerone phosphate + D-Glyceraldehyde 3-phosphate (R01068, EC 4.1.2.13). Catalysed by fructose-bisphosphate aldolase, class I: NLG42_04400; fructose-bisphosphate aldolase, class II: fbaA (NLG42_07025).

Further reactions:
* 2-Dehydro-3-deoxy-6-phospho-D-gluconate <=> D-Glyceraldehyde 3-phosphate + Pyruvate (R05605, EC 4.1.2.14). Catalysed by 2-dehydro-3-deoxyphosphogluconate aldolase / (4S)-4-hydroxy-2-oxoglutarate aldolase: NLG42_18960, NLG42_03275.
* D-Ribose 5-phosphate <=> 5-Phospho-alpha-D-ribose 1-diphosphate. ATP + D-Ribose 5-phosphate <=> AMP + 5-Phospho-alpha-D-ribose 1-diphosphate (R01049, EC 2.7.6.1). Catalysed by ribose-phosphate pyrophosphokinase: NLG42_05385.
* 2-Dehydro-3-deoxy-D-gluconate => 2-Dehydro-3-deoxy-6-phospho-D-gluconate. ATP + 2-Dehydro-3-deoxy-D-gluconate <=> ADP + 2-Dehydro-3-deoxy-6-phospho-D-gluconate (R01541, EC 2.7.1.45). Catalysed by 2-dehydro-3-deoxygluconokinase: NLG42_18965, NLG42_03270.
* D-Glyceraldehyde 3-phosphate => 3-Phospho-D-glycerate. D-Glyceraldehyde 3-phosphate + NADP+ + H2O <=> 3-Phospho-D-glycerate + NADPH + H+ (R01058, EC 1.2.1.9). Catalysed by glyceraldehyde-3-phosphate dehydrogenase (NADP+): NLG42_23465.
* D-Fructose 1,6-bisphosphate => D-Fructose 6-phosphate. D-Fructose 1,6-bisphosphate + H2O <=> D-Fructose 6-phosphate + Orthophosphate (R00762, EC 3.1.3.11). Catalysed by fructose-1,6-bisphosphatase I: fbp (NLG42_02570).
* alpha-D-Glucose 6-phosphate <=> beta-D-Fructose 6-phosphate (R02740, EC 5.3.1.9). Catalysed by glucose-6-phosphate isomerase: pgi.
* 2-Deoxy-D-ribose 5-phosphate <=> D-Glyceraldehyde 3-phosphate. 2-Deoxy-D-ribose 5-phosphate <=> D-Glyceraldehyde 3-phosphate + Acetaldehyde (R01066, EC 4.1.2.4). Catalysed by deoxyribose-phosphate aldolase: deoC (NLG42_08010).

Modules complete in this genome:
* Formaldehyde assimilation, ribulose monophosphate pathway (M00345)
* Pentose phosphate pathway (Pentose phosphate cycle) (M00004)
* PRPP biosynthesis, ribose-5P => PRPP (M00005)
* Pentose phosphate pathway, oxidative phase, glucose-6P => ribulose-5P (M00006)
* Pentose phosphate pathway, non-oxidative phase, fructose-6P => ribose-5P (M00007)
* Galacturonate degradation, bacteria, galacturonate => pyruvate + glyceraldehyde-3P (M00631)
* Pentose phosphate pathway, archaea, fructose-6P => ribose-5P (M00580)
